AMP biosynthesis via de novo pathway in Methanosarcina acetivorans C2A

Class: Purine metabolism. Proteins placed by automatic annotation (unreviewed entries).

Sub-pathway: AMP from IMP
Step 2 of 2: adenylosuccinate lyase (EC 4.3.2.2). Genes: purB (MA_3971, Q8TJ18)
  (2S)-2-[5-amino-1-(5-phospho-beta-D-ribosyl)imidazole-4-carboxamido]succinate = 5-amino-1-(5-phospho-beta-D-ribosyl)imidazole-4-carboxamide + fumarate [RHEA:23920]
  N(6)-(1,2-dicarboxyethyl)-AMP = fumarate + AMP [RHEA:16853]
